UMP biosynthesis via salvage pathway in Enterobius vermicularis

Class: Pyrimidine metabolism. Proteins placed by automatic annotation (unreviewed entries).

Sub-pathway: UMP from uridine
Step 1 of 1: uridine/cytidine kinase (EC 2.7.1.48). Genes: EVEC_LOCUS2176 (A0A0N4UY29), EVEC_LOCUS8294 (A0A0N4VDW4)
  cytidine + ATP = CMP + ADP + H(+) [RHEA:24674]
  uridine + ATP = UMP + ADP + H(+) [RHEA:16825]
